MapMan bin: Vesicle trafficking > retrograde trafficking > Retromer-mediated protein recycling > Retromer complex > component VPS29
Species: Oryza sativa Japonica Group
Database: MapMan bin assignment (MapMan store resource 541)
Identifier: 22.2.4.1.2
Parent bin: Vesicle trafficking > retrograde trafficking > Retromer-mediated protein recycling > Retromer complex

Genes assigned to this bin (1):
- LOC4328954 (vacuolar protein sorting-associated protein 29)
